One subsystem of KBase model GCF_000014905.1, a genome-scale metabolic model of Candidatus Solibacter usitatus Ellin6076: 13 reactions and 37 genes.
The model file names no subsystems; reactions are grouped by the subsystem or pathway that their identifiers have in BiGG, VMH, KEGG or MetaCyc, so a group may be only a fragment of its pathway.

1. hydrogenase (ubiquinone-8: 2 protons), EC 1.18.99.1
   2 H+ [cytosol] + H2 [cytosol] + Ubiquinone-8 [cytosol] => 2 H+ [extracellular space] + Ubiquinol-8 [cytosol]
   Genes: (ACID_RS33455 and ACID_RS35380 and ACID_RS33460 and ACID_RS35365) or ACID_RS34100

2. succinate dehyrdogenase
   FADH2 + Ubiquinone-8 => FAD + H+ + Ubiquinol-8  (cytosol)
   Genes: ACID_RS37795 and ACID_RS37800

3. quinone reductase, EC 1.6.5.2, 1.6.5.3
   NADH + H+ + 2-Demethylmenaquinone 8 => NAD + 2-Demethylmenaquinol 8  (cytosol)
   Genes: ACID_RS19855 and ACID_RS26625 and ACID_RS38690 and ACID_RS20275

4. Glucose dehydrogenase (ubiquinone-8 as acceptor)
   H2O [cytosol] + D-Glucose [cytosol] + Ubiquinone-8 [extracellular space] => H+ [cytosol] + GLCN [cytosol] + Ubiquinol-8 [extracellular space]
   Genes: ACID_RS09875 and ACID_RS11715 and ACID_RS09955

5. NAD(P) transhydrogenase, EC 1.6.1.1
   NADH [cytosol] + NADP [cytosol] + 2 H+ [extracellular space] <=> NAD [cytosol] + NADPH [cytosol] + 2 H+ [cytosol]
   Genes: (ACID_RS17250 and ACID_RS17260 and ACID_RS17255) or (ACID_RS05435 and ACID_RS25775)

6. formate dehydrogenase (quinone-8: 2 protons), EC 1.2.2.1
   Formate [cytosol] + 3 H+ [cytosol] + Ubiquinone-8 [cytosol] => CO2 [cytosol] + 2 H+ [extracellular space] + Ubiquinol-8 [cytosol]
   Genes: ACID_RS04215 and ACID_RS04230 and ACID_RS15505 and ACID_RS04225 and ACID_RS04220

7. Nitrate reductase (Ubiquinol-8), EC 1.7.99.4
   2 H+ [cytosol] + Nitrate [cytosol] + Ubiquinol-8 [cytosol] => H2O [cytosol] + 2 H+ [extracellular space] + Nitrite [cytosol] + Ubiquinone-8 [cytosol]
   Genes: ACID_RS15015 and ACID_RS00935

8. Nitrate reductase (Menaquinol-8)
   2 H+ [cytosol] + Nitrate [cytosol] + Menaquinol 8 [cytosol] <=> H2O [cytosol] + 2 H+ [extracellular space] + Nitrite [cytosol] + Menaquinone 8 [cytosol]
   Genes: ACID_RS00940 or (ACID_RS15015 and ACID_RS00935)

9. NADH dehydrogenase (menaquinone-8 & 0 protons), EC 1.6.5.3
   NADH + H+ + Menaquinone 8 => NAD + Menaquinol 8  (cytosol)
   Genes: ACID_RS19855 and ACID_RS26625 and ACID_RS38690 and ACID_RS20275

10. cytochrome oxidase bd (menaquinol-8: 2 protons)
   0.5 O2 [cytosol] + 2 H+ [cytosol] + Menaquinol 8 [cytosol] => H2O [cytosol] + 2 H+ [extracellular space] + Menaquinone 8 [cytosol]
   Genes: (ACID_RS17925 and ACID_RS31690 and ACID_RS38740) or ACID_RS34100 or (ACID_RS31695 and ACID_RS22390 and ACID_RS17920 and ACID_RS38735) or ACID_RS34105 or ACID_RS37790

11. glycerol-3-phosphate dehydrogenase (menaquinone-8), EC 1.1.99.5
   Glycerol-3-phosphate + Menaquinone 8 => Glycerone-phosphate + Menaquinol 8  (cytosol)
   Genes: ACID_RS28115

12. Hydrogenase (menaquinone8: 2 protons), EC 1.18.99.1
   2 H+ [cytosol] + H2 [cytosol] + Menaquinone 8 [cytosol] => 2 H+ [extracellular space] + Menaquinol 8 [cytosol]
   Genes: ACID_RS33455 and ACID_RS35380 and ACID_RS33460 and ACID_RS35365

13. Hydrogenase (Demethylmenaquinone-8: 2 protons), EC 1.18.99.1
   2 H+ [cytosol] + H2 [cytosol] + 2-Demethylmenaquinone 8 [cytosol] => 2 H+ [extracellular space] + 2-Demethylmenaquinol 8 [cytosol]
   Genes: ACID_RS33460 and ACID_RS35380 and ACID_RS35365 and ACID_RS33455

Subsystem: Oxidative Phosphorylation